One subsystem of AGORA2 Rhodococcus rhodochrous ATCC 21198, a genome-scale metabolic model of Rhodococcus rhodochrous ATCC 21198, version 2.01: 20 reactions and 18 genes.

- L-aspartate + H2O + O2 → Hydrogen peroxide + Ammonium + Oxaloacetate in the cytosol. L-aspartate oxidase (EC 1.4.3.16), encoded by g.214743.CDS.1964.
- L-aspartate + O2 → Hydrogen peroxide + H+ + Iminoaspartate in the cytosol. L-aspartate oxidase (EC 1.4.3.16), encoded by g.214743.CDS.1964.
- Dihydroxyacetone phosphate + Iminoaspartate → 2 H2O + phosphate + quinolinate(2-) in the cytosol. quinolinate synthase (EC 4.1.99.-), encoded by g.214743.CDS.2053.
- 2 H+ + 5-Phospho-alpha-D-ribose 1-diphosphate + quinolinate(2-) → CO2 + Nicotinate D-ribonucleotide + Diphosphate in the cytosol. Nicotinate-Nucleotide Diphosphorylase (Carboxylating) (EC 2.4.2.19), encoded by g.214743.CDS.2064.
- ATP + H+ + Nicotinate D-ribonucleotide → Deamino-NAD+ + Diphosphate in the cytosol. Nicotinate-Nucleotide Adenylyltransferase (EC 2.7.7.1, 2.7.7.18), encoded by g.214743.CDS.437 or g.214743.CDS.437.
- ATP + Deamino-NAD+ + Ammonium → AMP + H+ + NAD+ + Diphosphate in the cytosol. NAD synthase (nh3) (EC 6.3.1.5, 6.3.5.1), encoded by g.214743.CDS.2479 or g.214743.CDS.4818.
- ATP + Deamino-NAD+ + L-glutamine + H2O → AMP + L-glutamate + H+ + NAD+ + Diphosphate in the cytosol. NAD Synthase (Glutamine-Hydrolysing) (EC 6.3.5.1), encoded by g.214743.CDS.4818.
- 5,6-Dimethylbenzimidazole + Nicotinate D-ribonucleotide → N1-(5-Phospho-alpha-D-ribosyl)-5,6-dimethylbenzimidazole + H+ + Nicotinate in the cytosol. Nicotinate-nucleotide dimethylbenzimidazole phosphoribosyltransferase (EC 2.4.2.21), encoded by g.214743.CDS.3895.
- H+ + Nicotinate + 5-Phospho-alpha-D-ribose 1-diphosphate → Nicotinate D-ribonucleotide + Diphosphate in the cytosol. NAPRTase (EC 2.4.2.11), encoded by g.214743.CDS.2286 or g.214743.CDS.1178.
- H2O + Nicotinate D-ribonucleotide → Nicotinate D-ribonucleoside + phosphate in the cytosol. Nicotinate D-Ribonucleotide Phosphohydrolase (EC 3.1.3.-, 3.1.3.5), encoded by g.214743.CDS.342.
- H+ + Nicotinate + alpha-D-Ribose 1-phosphate ⇌ Nicotinate D-ribonucleoside + phosphate in the cytosol. nucleotide phosphatase (EC 2.4.2.1), encoded by g.214743.CDS.4890.
- H2O + NMN ⇌ Ammonium + Nicotinate D-ribonucleotide in the cytosol. Nicotinamide-D-Ribonucleotide Amidohydrolase (EC 3.5.1.42), encoded by g.214743.CDS.2480.
- ATP + NAD+ → ADP + H+ + NADP+ in the cytosol. NAD Kinase (EC 2.7.1.23), encoded by g.214743.CDS.5855.
- dTTP + NAD+ → dTDP + H+ + NADP+ in the cytosol. NAD kinase (dTTP) (EC 2.7.1.23), encoded by g.214743.CDS.5855.
- ATP + H+ + NMN → NAD+ + Diphosphate in the cytosol. nicotinamide-nucleotide adenylyltransferase (EC 2.7.7.1, 2.7.7.18), encoded by g.214743.CDS.437.
- ADP + H+ + NMN → ATP + N-Ribosylnicotinamide in the cytosol. NMN phosphatase (EC 3.1.3.2), encoded by g.214743.CDS.1919.
- phosphate + N-Ribosylnicotinamide ⇌ H+ + Nicotinamide + alpha-D-Ribose 1-phosphate in the cytosol. Purine-Nucleoside Phosphorylase (EC 2.4.2.-, 2.4.2.1), encoded by g.214743.CDS.4890.
- H2O + Nicotinamide → Nicotinate + Ammonium in the cytosol. nicotinamidase (EC 3.5.1.19), encoded by g.214743.CDS.2376.
- NAD+ + NADPH ⇌ NADH + NADP+ in the cytosol. NAD(P) transhydrogenase (B-specific) (EC 1.6.1.1), encoded by (g.214743.CDS.39 or g.214743.CDS.391) or g.214743.CDS.397.
- 2 H+ [extracellular space] + NADH [cytosol] + NADP+ [cytosol] → 2 H+ [cytosol] + NAD+ [cytosol] + NADPH [cytosol]. NAD(P) transhydrogenase (EC 1.6.1.1), encoded by (g.214743.CDS.391 or g.214743.CDS.39) and g.214743.CDS.397.

Genes: g.214743.CDS.1964, g.214743.CDS.5855, g.214743.CDS.2479, g.214743.CDS.4818, g.214743.CDS.2286, g.214743.CDS.1178, g.214743.CDS.437, g.214743.CDS.1919, g.214743.CDS.2376, g.214743.CDS.3895, g.214743.CDS.2064, g.214743.CDS.4890, g.214743.CDS.342, g.214743.CDS.2053, g.214743.CDS.39, g.214743.CDS.391, g.214743.CDS.397, g.214743.CDS.2480

Subsystem: NAD metabolism